NAD(+) biosynthesis in Pseudohoeflea suaedae

Class: Cofactor biosynthesis. Proteins placed by automatic annotation (unreviewed entries).

Sub-pathway: iminoaspartate from L-aspartate (oxidase route)
Step 1 of 1: L-aspartate oxidase (EC 1.4.3.16). Genes: E2A64_11265 (A0A4R5PJN3)
  L-aspartate + O2 = iminosuccinate + H2O2 [RHEA:25876]

Sub-pathway: quinolinate from iminoaspartate
Step 1 of 1: quinolinate synthase (EC 2.5.1.72). Genes: nadA (E2A64_11260, A0A4R5PKT0)
  iminosuccinate + dihydroxyacetone phosphate = quinolinate + phosphate + 2 H2O + H(+) [RHEA:25888]

Sub-pathway: nicotinate D-ribonucleotide from quinolinate
Step 1 of 1: nicotinate-nucleotide diphosphorylase (carboxylating) (EC 2.4.2.19). Genes: nadC (E2A64_11270, A0A4V3A723)
  nicotinate beta-D-ribonucleotide + CO2 + diphosphate = quinolinate + 5-phospho-alpha-D-ribose 1-diphosphate + 2 H(+) [RHEA:12733]

Sub-pathway: deamido-NAD(+) from nicotinate D-ribonucleotide
Step 1 of 1: nicotinate-nucleotide adenylyltransferase (EC 2.7.7.18). Genes: nadD (E2A64_00465, A0A4R5PS58)
  nicotinate beta-D-ribonucleotide + ATP + H(+) = deamido-NAD(+) + diphosphate [RHEA:22860]

Sub-pathway: NAD(+) from deamido-NAD(+) (L-Gln route)
Step 1 of 1: NAD(+) synthase (glutamine-hydrolyzing) (EC 6.3.5.1). Genes: nadE (E2A64_12045, A0A4R5PLY0)
  deamido-NAD(+) + L-glutamine + ATP + H2O = L-glutamate + AMP + diphosphate + NAD(+) + H(+) [RHEA:24384]
